L-proline biosynthesis in Salmonella enterica subsp. enterica serovar Typhi

Class: Amino-acid biosynthesis. Proteins placed by automatic annotation (unreviewed entries).

Sub-pathway: L-proline from L-glutamate 5-semialdehyde
Step 1 of 1: pyrroline-5-carboxylate reductase (EC 1.5.1.2). Genes: proC (t2478, Q8Z8Z2)
  L-proline + NADP(+) = (S)-1-pyrroline-5-carboxylate + NADPH + 2 H(+) [RHEA:14109]
  L-proline + NAD(+) = (S)-1-pyrroline-5-carboxylate + NADH + 2 H(+) [RHEA:14105]
